Clusters of the STRING functional association network
Organism: Metschnikowia bicuspidata var. bicuspidata NRRL YB-4993
Each line gives the genes, then the name.

A0A1A0H9X6, A0A1A0HA23, A0A1A0HDQ0, A0A1A0HHK5, A0A1A0HHX9, A0A1A0HIR6 -> Histone H2A acetylation, and YEATS family
METBIDRAFT_28455, A0A1A0H1X7, METBIDRAFT_46807, A0A1A0H5N3, METBIDRAFT_19233, METBIDRAFT_16721, A0A1A0H7N0, A0A1A0H7N1, A0A1A0H872, A0A1A0H8H0, A0A1A0H906, METBIDRAFT_78957, A0A1A0H9K4, METBIDRAFT_11529, METBIDRAFT_11476, A0A1A0HAL2, METBIDRAFT_42532, METBIDRAFT_42330, A0A1A0HBC4, METBIDRAFT_78400, METBIDRAFT_39441, A0A1A0HEI5, METBIDRAFT_37396, METBIDRAFT_35017, METBIDRAFT_34921, METBIDRAFT_36932, A0A1A0HHI1, METBIDRAFT_30108, METBIDRAFT_30091, METBIDRAFT_10059, METBIDRAFT_37856, A0A1A0HIL6, METBIDRAFT_85918, A0A1A0HJ73, METBIDRAFT_77170, METBIDRAFT_37525, METBIDRAFT_36167, A0A1A0HKK6 -> Mixed, incl. Peroxisomal transport, and HotDog domain superfamily
METBIDRAFT_28455, A0A1A0H1X7, METBIDRAFT_46807, A0A1A0H5N3, A0A1A0H7N0, A0A1A0H7N1, A0A1A0H872, A0A1A0H8H0, A0A1A0H906, METBIDRAFT_78957, A0A1A0H9K4, METBIDRAFT_11529, METBIDRAFT_11476, A0A1A0HAL2, METBIDRAFT_42532, A0A1A0HBC4, METBIDRAFT_39441, A0A1A0HEI5, METBIDRAFT_37396, METBIDRAFT_35017, METBIDRAFT_34921, METBIDRAFT_36932, A0A1A0HHI1, METBIDRAFT_30108, METBIDRAFT_30091, METBIDRAFT_10059, METBIDRAFT_37856, A0A1A0HIL6, METBIDRAFT_85918, A0A1A0HJ73, METBIDRAFT_77170, METBIDRAFT_36167, A0A1A0HKK6 -> Mixed, incl. Peroxisomal transport, and Mpv17/PMP22
METBIDRAFT_28455, A0A1A0H1X7, METBIDRAFT_46807, A0A1A0H5N3, A0A1A0H7N0, A0A1A0H7N1, A0A1A0H872, A0A1A0H8H0, A0A1A0H906, METBIDRAFT_78957, A0A1A0H9K4, A0A1A0HAL2, A0A1A0HBC4, METBIDRAFT_39441, A0A1A0HEI5, A0A1A0HHI1, METBIDRAFT_30108, METBIDRAFT_30091, METBIDRAFT_10059, METBIDRAFT_37856, A0A1A0HIL6, A0A1A0HJ73, METBIDRAFT_77170 -> Peroxisomal transport, and Mpv17/PMP22
METBIDRAFT_28455, A0A1A0H1X7, METBIDRAFT_46807, A0A1A0H5N3, A0A1A0H7N0, A0A1A0H7N1, A0A1A0H872, A0A1A0H8H0, A0A1A0H906, METBIDRAFT_78957, A0A1A0H9K4, A0A1A0HAL2, A0A1A0HBC4, A0A1A0HEI5, A0A1A0HHI1, METBIDRAFT_30108, A0A1A0HIL6, A0A1A0HJ73 -> Class I peroxisomal membrane protein import, and Protein import into peroxisome matrix
A0A1A0H1X7, A0A1A0H5N3, A0A1A0H7N0, A0A1A0H7N1, A0A1A0H872, A0A1A0H906, A0A1A0HAL2, A0A1A0HBC4, A0A1A0HEI5, METBIDRAFT_30108, A0A1A0HIL6 -> Protein targeting to peroxisome
A0A1A0H1X7, A0A1A0H5N3, A0A1A0H872, A0A1A0HAL2, METBIDRAFT_30108, A0A1A0HIL6 -> Protein import into peroxisome matrix, docking, and Pex, N-terminal
METBIDRAFT_28455, METBIDRAFT_46807, A0A1A0H8H0, METBIDRAFT_78957, A0A1A0HHI1, A0A1A0HJ73 -> Fatty acid transmembrane transport, and ADP transmembrane transporter activity
METBIDRAFT_11529, METBIDRAFT_11476, METBIDRAFT_42532, METBIDRAFT_36932, METBIDRAFT_36167, A0A1A0HKK6 -> Purine metabolism, and Allantoin metabolic process
METBIDRAFT_19233, METBIDRAFT_16721, METBIDRAFT_42330, METBIDRAFT_78400, METBIDRAFT_37525 -> Thioesterase domain, and Serine aminopeptidase, S33
METBIDRAFT_32847, A0A1A0HAK1, A0A1A0HC04, METBIDRAFT_41830, A0A1A0HCR0, A0A1A0HD76, METBIDRAFT_31177, A0A1A0HDZ1, METBIDRAFT_77754, METBIDRAFT_91427, METBIDRAFT_29681, METBIDRAFT_76677, METBIDRAFT_17031, A0A1A0HKE3 -> Mixed, incl. Dienelactone hydrolase, and Zinc finger, RING-type, conserved site
A0A1A0HAK1, METBIDRAFT_41830, METBIDRAFT_31177, METBIDRAFT_77754, METBIDRAFT_76677, METBIDRAFT_17031, A0A1A0HKE3 -> Mixed, incl. Dienelactone hydrolase, and Rad60/SUMO-like domain
METBIDRAFT_32847, A0A1A0HC04, A0A1A0HCR0, A0A1A0HDZ1, METBIDRAFT_29681 -> Mixed, incl. Aminoacyltransferase activity, and Regulation of peptide transport
A0A1A0H244, METBIDRAFT_33670, METBIDRAFT_33508, PFA4, METBIDRAFT_46317, METBIDRAFT_79327, A0A1A0H7L9, METBIDRAFT_43432, METBIDRAFT_44020, METBIDRAFT_198055, A0A1A0H9A4, METBIDRAFT_19862, A0A1A0H9I7, A0A1A0H9Q8, METBIDRAFT_230331, METBIDRAFT_31567, A0A1A0HAA1, A0A1A0HB91, A0A1A0HC07, A0A1A0HCG8, METBIDRAFT_39222, A0A1A0HDD5, METBIDRAFT_40513, METBIDRAFT_40638, METBIDRAFT_10991, METBIDRAFT_77732, METBIDRAFT_38811, A0A1A0HFK5, METBIDRAFT_29480, METBIDRAFT_15587, A0A1A0HG67, METBIDRAFT_37604, METBIDRAFT_36203, METBIDRAFT_37551, A0A1A0HIV7, A0A1A0HJ10, METBIDRAFT_30276, A0A1A0HJP0, A0A1A0HK34 -> Autophagy - other, and Organic cation transport
METBIDRAFT_33670, METBIDRAFT_33508, METBIDRAFT_46317, METBIDRAFT_79327, A0A1A0H7L9, METBIDRAFT_43432, METBIDRAFT_44020, A0A1A0H9A4, A0A1A0H9I7, A0A1A0H9Q8, METBIDRAFT_230331, METBIDRAFT_31567, A0A1A0HAA1, A0A1A0HB91, A0A1A0HC07, A0A1A0HCG8, METBIDRAFT_39222, A0A1A0HDD5, METBIDRAFT_40513, METBIDRAFT_40638, METBIDRAFT_10991, METBIDRAFT_77732, METBIDRAFT_38811, A0A1A0HFK5, METBIDRAFT_29480, METBIDRAFT_15587, METBIDRAFT_37604, METBIDRAFT_36203, METBIDRAFT_37551, A0A1A0HIV7, A0A1A0HJ10, METBIDRAFT_30276, A0A1A0HJP0, A0A1A0HK34 -> Autophagy - other, and Organic cation transport
METBIDRAFT_33670, METBIDRAFT_33508, METBIDRAFT_79327, METBIDRAFT_43432, METBIDRAFT_44020, A0A1A0H9A4, A0A1A0H9I7, A0A1A0H9Q8, METBIDRAFT_31567, A0A1A0HAA1, A0A1A0HB91, A0A1A0HC07, A0A1A0HDD5, METBIDRAFT_40513, METBIDRAFT_40638, METBIDRAFT_10991, METBIDRAFT_77732, METBIDRAFT_38811, A0A1A0HFK5, METBIDRAFT_29480, METBIDRAFT_15587, METBIDRAFT_37604, METBIDRAFT_36203, METBIDRAFT_37551, A0A1A0HJ10, A0A1A0HK34 -> Autophagy - other, and Glycosyl hydrolase family 76
METBIDRAFT_33670, METBIDRAFT_33508, METBIDRAFT_44020, A0A1A0H9Q8, METBIDRAFT_31567, A0A1A0HAA1, A0A1A0HB91, A0A1A0HC07, METBIDRAFT_40638, METBIDRAFT_10991, METBIDRAFT_77732, METBIDRAFT_38811, A0A1A0HFK5, METBIDRAFT_29480, METBIDRAFT_15587 -> Autophagy - other
METBIDRAFT_33508, METBIDRAFT_44020, A0A1A0HAA1, A0A1A0HC07, METBIDRAFT_40638, METBIDRAFT_10991, METBIDRAFT_38811, A0A1A0HFK5, METBIDRAFT_29480, METBIDRAFT_15587 -> Autophagy - other
METBIDRAFT_44020, A0A1A0HAA1, A0A1A0HC07, METBIDRAFT_10991, METBIDRAFT_15587 -> Autophagy
METBIDRAFT_43432, A0A1A0H9A4, A0A1A0HDD5, METBIDRAFT_40513, METBIDRAFT_37604, METBIDRAFT_36203, A0A1A0HK34 -> Phagophore assembly site membrane, and HORMA domain superfamily
A0A1A0H244, PFA4, METBIDRAFT_198055, METBIDRAFT_19862, A0A1A0HG67 -> DHHC palmitoyltransferase
A0A1A0H4Y0, METBIDRAFT_32582, A0A1A0HDT6, A0A1A0HFU0, METBIDRAFT_30089 -> Swr1 complex
METBIDRAFT_47631, A0A1A0H5B8, METBIDRAFT_33382, METBIDRAFT_79781, METBIDRAFT_33127, A0A1A0H7L7, A0A1A0H8A5, METBIDRAFT_12264, METBIDRAFT_43256, A0A1A0H8P7, METBIDRAFT_18001, A0A1A0H9L8, METBIDRAFT_31852, METBIDRAFT_178465, METBIDRAFT_11848, A0A1A0HBU5, A0A1A0HC35, METBIDRAFT_41060, METBIDRAFT_32129, METBIDRAFT_10831, A0A1A0HD74, METBIDRAFT_31267, METBIDRAFT_11234, A0A1A0HEY5, METBIDRAFT_39009, A0A1A0HFC3, METBIDRAFT_54737, A0A1A0HFH5, METBIDRAFT_89605, METBIDRAFT_37067, METBIDRAFT_228201, METBIDRAFT_34583, A0A1A0HGJ9, METBIDRAFT_104047, A0A1A0HHI4, METBIDRAFT_81341, A0A1A0HJC8 -> Mixed, incl. MHC class II antigen presentation, and Metalloendopeptidase activity
METBIDRAFT_47631, A0A1A0H5B8, METBIDRAFT_33127, A0A1A0H8P7, METBIDRAFT_18001, A0A1A0H9L8, METBIDRAFT_11848, METBIDRAFT_41060, METBIDRAFT_32129, METBIDRAFT_10831, METBIDRAFT_54737, A0A1A0HFH5, METBIDRAFT_37067, METBIDRAFT_228201, A0A1A0HHI4, A0A1A0HJC8 -> MHC class II antigen presentation, and CAP domain
METBIDRAFT_47631, A0A1A0H5B8, METBIDRAFT_33127, METBIDRAFT_18001, A0A1A0H9L8, METBIDRAFT_41060, METBIDRAFT_32129, METBIDRAFT_10831, A0A1A0HFH5, METBIDRAFT_37067 -> MHC class II antigen presentation
A0A1A0H5B8, A0A1A0H9L8, METBIDRAFT_32129, METBIDRAFT_10831, A0A1A0HFH5 -> Zymogen activation, and PEBP-like superfamily
METBIDRAFT_33382, METBIDRAFT_79781, A0A1A0H7L7, A0A1A0H8A5, METBIDRAFT_12264, METBIDRAFT_178465, A0A1A0HC35, METBIDRAFT_31267, METBIDRAFT_11234, A0A1A0HEY5, METBIDRAFT_39009, A0A1A0HFC3, A0A1A0HGJ9, METBIDRAFT_104047, METBIDRAFT_81341 -> Metalloendopeptidase activity, and Dipeptidyl-peptidase activity
METBIDRAFT_33382, A0A1A0H7L7, A0A1A0H8A5, METBIDRAFT_12264, A0A1A0HC35, A0A1A0HGJ9 -> Mixed, incl. Prolyl oligopeptidase family, and Aminopeptidase P, N-terminal
METBIDRAFT_79781, METBIDRAFT_178465, A0A1A0HEY5, METBIDRAFT_39009, METBIDRAFT_81341 -> Peptidase M3A/M3B, and Regulation of G1 to G0 transition
METBIDRAFT_48109, METBIDRAFT_16830, A0A1A0H5V9, METBIDRAFT_33571, A0A1A0H6J4, A0A1A0H867, A0A1A0H8D6, A0A1A0H8L9, METBIDRAFT_25183, A0A1A0H9D0, A0A1A0HA79, A0A1A0HC71, METBIDRAFT_38781, A0A1A0HD87, METBIDRAFT_10930, METBIDRAFT_77559, METBIDRAFT_31180, A0A1A0HEL9, A0A1A0HF16, A0A1A0HFS2, A0A1A0HG17, A0A1A0HGM8, A0A1A0HGU7, A0A1A0HHH3, A0A1A0HHH7, A0A1A0HHN8, A0A1A0HHP5, A0A1A0HI50 -> Various types of N-glycan biosynthesis, and Acyltransferase ChoActase/COT/CPT
METBIDRAFT_16830, METBIDRAFT_33571, A0A1A0H8D6, A0A1A0H8L9, METBIDRAFT_25183, A0A1A0HA79, A0A1A0HD87, METBIDRAFT_31180, A0A1A0HF16, A0A1A0HFS2, A0A1A0HGM8, A0A1A0HHH3, A0A1A0HHN8, A0A1A0HHP5, A0A1A0HI50 -> Mannan polymerase complex, and Alpha-mannosyltransferase
METBIDRAFT_16830, A0A1A0H8L9, A0A1A0HA79, A0A1A0HD87, A0A1A0HF16, A0A1A0HFS2, A0A1A0HGM8, A0A1A0HHH3, A0A1A0HHN8, A0A1A0HI50 -> Mannan polymerase complex, and Mannan metabolic process
A0A1A0H8L9, A0A1A0HD87, A0A1A0HF16, A0A1A0HGM8, A0A1A0HI50 -> Mannan polymerase complex
METBIDRAFT_89138, METBIDRAFT_16615, A0A1A0HEG3, A0A1A0HGW8, METBIDRAFT_9816, A0A1A0HJI0 -> MOZ/SAS family, and Zinc finger, PHD-finger
METBIDRAFT_48109, A0A1A0H5V9, A0A1A0H6J4, A0A1A0H9D0, A0A1A0HC71, METBIDRAFT_10930, A0A1A0HEL9, A0A1A0HG17, A0A1A0HGU7, A0A1A0HHH7 -> Acyltransferase ChoActase/COT/CPT, and L-ornithine transmembrane transporter activity
A0A1A0H5V9, A0A1A0H6J4, A0A1A0HC71, A0A1A0HG17, A0A1A0HGU7 -> Acyltransferase ChoActase/COT/CPT, and Acyl carnitine transport
METBIDRAFT_219342, METBIDRAFT_73682, METBIDRAFT_78146, METBIDRAFT_87680, METBIDRAFT_76181 -> Transport of organic anions, and Borate transport
A0A1A0H555, METBIDRAFT_79590, METBIDRAFT_45731, METBIDRAFT_59109, A0A1A0H840, A0A1A0H8U4, METBIDRAFT_42687, A0A1A0HB29, METBIDRAFT_41095, METBIDRAFT_32084, A0A1A0HEL8, METBIDRAFT_29247, A0A1A0HEV5, METBIDRAFT_19161, METBIDRAFT_29735, METBIDRAFT_9640, METBIDRAFT_112188, METBIDRAFT_76571, METBIDRAFT_30249, METBIDRAFT_35102, A0A1A0HK25, A0A1A0HKN4 -> Eukaryotic translation initiation factor 2B complex, and Major facilitator superfamily
METBIDRAFT_79590, METBIDRAFT_45731, A0A1A0H8U4, METBIDRAFT_42687, A0A1A0HB29, A0A1A0HEL8, A0A1A0HEV5, METBIDRAFT_29735, A0A1A0HK25, A0A1A0HKN4 -> Eukaryotic translation initiation factor 2B complex, and Monobactam biosynthesis
A0A1A0H8U4, A0A1A0HB29, A0A1A0HEV5, A0A1A0HK25, A0A1A0HKN4 -> Eukaryotic translation initiation factor 2B complex
